5-phospho-alpha-D-ribose 1-diphosphate biosynthesis in Roseospira goensis

Class: Metabolic intermediate biosynthesis. Proteins placed by automatic annotation (unreviewed entries).

Sub-pathway: 5-phospho-alpha-D-ribose 1-diphosphate from D-ribose 5-phosphate (route I)
Step 1 of 1: ribose-phosphate diphosphokinase (EC 2.7.6.1). Genes: prs (GGD88_003104, A0A7W6WMC4)
  D-ribose 5-phosphate + ATP = 5-phospho-alpha-D-ribose 1-diphosphate + AMP + H(+) [RHEA:15609]

Sub-pathway: 5-phospho-alpha-D-ribose 1-diphosphate from D-ribose 5-phosphate (route II)
Step 3 of 3: ribose 1,5-bisphosphate phosphokinase (EC 2.7.4.23). Genes: phnN (GGD88_001815, A0A7W6S0E7)
  alpha-D-ribose 1,5-bisphosphate + ATP = 5-phospho-alpha-D-ribose 1-diphosphate + ADP [RHEA:20109]
